Organism: Anopheles farauti. Proteins placed by automatic annotation (unreviewed entries).

Member: heparosan-N-sulfate-glucuronate 5-epimerase (EC 5.1.3.17). Genes: AFAF003965 (A0A182Q6E6)
  [heparosan-N-sulfate](n) = [heparan-N-sulfate](n) [RHEA:20197]
Other members. Genes: AFAF011289 (A0A182QJ64)

Pathway: heparin biosynthesis (glycan metabolism) in Anopheles farauti.
